Chondroitin sulfate biosynthesis in Zootermopsis nevadensis

Class: Glycan metabolism. Proteins placed by automatic annotation (unreviewed entries).

Member: protein xylosyltransferase (EC 2.4.2.26). Genes: L798_10437 (A0A067RAY7)
  L-seryl-[protein] + UDP-alpha-D-xylose = 3-O-(beta-D-xylosyl)-L-seryl-[protein] + UDP + H(+) [RHEA:50192]
